A KEGG organism pathway
Organism: Acidilobus saccharovorans (Prokaryotes > Archaea > Thermoproteota > Acidilobus)
Derived from the reference map by orthology, which does not show that the pathway is active here.
Only part of this genome's gene assignments is listed here.

Reactions
  Acetoacetyl-CoA => Acetyl-CoA. 2 Acetyl-CoA <=> CoA + Acetoacetyl-CoA (R00238, EC 2.3.1.9). Catalysed by acetyl-CoA C-acetyltransferase: ASAC_0026, ASAC_0321, ASAC_1036, ASAC_1261, ASAC_1262.

This pathway is Benzoate degradation - Acidilobus saccharovorans.
KEGG pathway asc00362
Class: Metabolism > Xenobiotics biodegradation and metabolism
